L-valine biosynthesis in Cecembia lonarensis LW9

Class: Amino-acid biosynthesis. Proteins placed by automatic annotation (unreviewed entries).

Sub-pathway: L-valine from pyruvate
Step 1 of 4: acetolactate synthase (EC 2.2.1.6). Genes: ilvB (B879_01355, K1LIG5), ilvH (B879_01356, K1M159)
  2 pyruvate + H(+) = (2S)-2-acetolactate + CO2 [RHEA:25249]
Step 3 of 4: dihydroxy-acid dehydratase (EC 4.2.1.9). Genes: ilvD_1 (B879_01354, K1LCZ1)
  (2R)-2,3-dihydroxy-3-methylbutanoate = 3-methyl-2-oxobutanoate + H2O [RHEA:24809]
  (2R,3R)-2,3-dihydroxy-3-methylpentanoate = (S)-3-methyl-2-oxopentanoate + H2O [RHEA:27694]
Step 4 of 4: branched-chain-amino-acid transaminase (EC 2.6.1.42). Genes: ilvK (B879_01693, K1L4H1)
  L-leucine + 2-oxoglutarate = 4-methyl-2-oxopentanoate + L-glutamate [RHEA:18321]
  L-isoleucine + 2-oxoglutarate = (S)-3-methyl-2-oxopentanoate + L-glutamate [RHEA:24801]
  L-valine + 2-oxoglutarate = 3-methyl-2-oxobutanoate + L-glutamate [RHEA:24813]

Not placed at a step:
Other members. Genes: ilvC (B879_01357, K1L0Y5)
